Lacto-N-neotetraose biosynthesis in Neisseria shayeganii 871

Class: Glycan metabolism. Proteins placed by automatic annotation (unreviewed entries).

Other members. Genes: lgtE (HMPREF9371_2146, G4CKK6), HMPREF9371_2152 (G4CKL2)
